Organism: Sarcoptes scabiei. Proteins placed by automatic annotation (unreviewed entries).

Other members. Genes: SSS_1468 (A0A834R1Z8)

Pathway: tetrahydrobiopterin biosynthesis (cofactor biosynthesis) in Sarcoptes scabiei.
